Pathway: Phenylalanine, tyrosine and tryptophan biosynthesis - Periplaneta americana (American cockroach)
KEGG pathway pame00400
Organism: Periplaneta americana (American cockroach) (Eukaryotes > Animals > Insects > other Insecta)
Derived from the reference map by orthology, which does not show that the pathway is active here.
Class: Metabolism > Amino acid metabolism

## Reactions
* Phenylpyruvate <=> L-Phenylalanine. L-Phenylalanine + 2-Oxoglutarate <=> Phenylpyruvate + L-Glutamate (R00694, EC 2.6.1.1, 2.6.1.5). Catalysed by tyrosine aminotransferase: Tat (138696260); aspartate aminotransferase, cytoplasmic: 138697559, 138697560, 138697561, 138697562, 138697563; aspartate aminotransferase, mitochondrial: Got2 (138694776).
* 3-(4-Hydroxyphenyl)pyruvate <=> L-Tyrosine. L-Tyrosine + 2-Oxoglutarate <=> 3-(4-Hydroxyphenyl)pyruvate + L-Glutamate (R00734, EC 2.6.1.1, 2.6.1.5). Catalysed by tyrosine aminotransferase: Tat; aspartate aminotransferase, cytoplasmic: 138697559, 138697560, 138697561, 138697562, 138697563; aspartate aminotransferase, mitochondrial: Got2.
* L-Phenylalanine => L-Tyrosine. Tetrahydrobiopterin + L-Phenylalanine + Oxygen <=> Dihydrobiopterin + L-Tyrosine + H2O (R01795, EC 1.14.16.1). Catalysed by phenylalanine-4-hydroxylase: Hn (138702976).
